# Pentose phosphate pathway - Flavivirga abyssicola
KEGG pathway fay00030
Organism: Flavivirga abyssicola (Prokaryotes > Bacteria > Bacteroidota > Flavivirga)
Genes are placed on KEGG's reference pathway by orthology. The organism may not use every step.
Class: Metabolism > Carbohydrate metabolism

Pentose phosphate pathway, non-oxidative phase, fructose-6P => ribose-5P (module M00007, complete in this genome)
1. D-Fructose 6-phosphate + D-Glyceraldehyde 3-phosphate <=> D-Erythrose 4-phosphate + D-Xylulose 5-phosphate (R01067, EC 2.2.1.1). Catalysed by transketolase: Q4Q34_10765.
2. D-Erythrose 4-phosphate + D-Fructose 6-phosphate <=> Sedoheptulose 7-phosphate + D-Glyceraldehyde 3-phosphate. Sedoheptulose 7-phosphate + D-Glyceraldehyde 3-phosphate <=> D-Erythrose 4-phosphate + D-Fructose 6-phosphate (R08575, EC 2.2.1.2). Catalysed by transaldolase: fsa (Q4Q34_10770).
3. Sedoheptulose 7-phosphate + D-Glyceraldehyde 3-phosphate <=> D-Ribose 5-phosphate + D-Xylulose 5-phosphate (R01641, EC 2.2.1.1). Catalysed by transketolase: Q4Q34_10765.
4. D-Xylulose 5-phosphate <=> D-Ribulose 5-phosphate. D-Ribulose 5-phosphate <=> D-Xylulose 5-phosphate (R01529, EC 5.1.3.1). Catalysed by ribulose-phosphate 3-epimerase: rpe (Q4Q34_02945).
5. D-Ribulose 5-phosphate <=> D-Ribose 5-phosphate. D-Ribose 5-phosphate <=> D-Ribulose 5-phosphate (R01056, EC 5.3.1.6). Catalysed by ribose 5-phosphate isomerase B: rpiB (Q4Q34_07415).

Pentose phosphate pathway (Pentose phosphate cycle) (module M00004, partly present)
1. beta-D-Glucose 6-phosphate => D-Glucono-1,5-lactone 6-phosphate. Reaction R02736 or R10907. No gene is listed for this step.
2. D-Glucono-1,5-lactone 6-phosphate => 6-Phospho-D-gluconate. D-Glucono-1,5-lactone 6-phosphate + H2O <=> 6-Phospho-D-gluconate (R02035, EC 3.1.1.31). Catalysed by 6-phosphogluconolactonase: Q4Q34_05055, Q4Q34_12185.
3. 6-Phospho-D-gluconate => D-Ribulose 5-phosphate. 6-Phospho-D-gluconate + NADP+ <=> D-Ribulose 5-phosphate + CO2 + NADPH + H+ (R01528, EC 1.1.1.44). Catalysed by 6-phosphogluconate dehydrogenase: gndA (Q4Q34_18230). Alternatively: 6-Phospho-D-gluconate + NAD+ <=> D-Ribulose 5-phosphate + CO2 + NADH + H+ (R10221, EC 1.1.1.343). Catalysed by 6-phosphogluconate dehydrogenase: gndA.
4. D-Ribulose 5-phosphate <=> D-Xylulose 5-phosphate. Reaction R01529 (rpe), as in step 4 of module M00007.
5. From the product of step 3: D-Ribulose 5-phosphate <=> D-Ribose 5-phosphate. Reaction R01056 (rpiB), as in step 5 of module M00007.
6. D-Ribose 5-phosphate + D-Xylulose 5-phosphate <=> Sedoheptulose 7-phosphate + D-Glyceraldehyde 3-phosphate. Reaction R01641 (Q4Q34_10765), as in step 3 of module M00007.
7. Sedoheptulose 7-phosphate + D-Glyceraldehyde 3-phosphate <=> D-Erythrose 4-phosphate + D-Fructose 6-phosphate. Reaction R08575 (fsa), as in step 2 of module M00007.
8. D-Erythrose 4-phosphate + D-Xylulose 5-phosphate <=> D-Fructose 6-phosphate + D-Glyceraldehyde 3-phosphate. Reaction R01067 (Q4Q34_10765), as in step 1 of module M00007.
9. D-Fructose 6-phosphate <=> alpha-D-Glucose 6-phosphate. alpha-D-Glucose 6-phosphate <=> D-Fructose 6-phosphate (R13199, EC 5.3.1.9). Catalysed by glucose-6-phosphate isomerase: pgi (Q4Q34_05890).
10. alpha-D-Glucose 6-phosphate <=> beta-D-Glucose 6-phosphate (R02739, EC 5.3.1.9). Catalysed by glucose-6-phosphate isomerase: pgi.

Formaldehyde assimilation, ribulose monophosphate pathway (module M00345, partly present)
1. D-Ribulose 5-phosphate + Formaldehyde <=> D-arabino-Hex-3-ulose 6-phosphate. Reaction R05338. No gene is listed for this step.
2. D-arabino-Hex-3-ulose 6-phosphate <=> D-Fructose 6-phosphate. Reaction R05339. No gene is listed for this step.
3. D-Fructose 6-phosphate => D-Fructose 1,6-bisphosphate. ATP + D-Fructose 6-phosphate <=> ADP + D-Fructose 1,6-bisphosphate (R00756, EC 2.7.1.11). Catalysed by 6-phosphofructokinase 1: pfkA (Q4Q34_18170).
4. D-Fructose 1,6-bisphosphate <=> D-Glyceraldehyde 3-phosphate. D-Fructose 1,6-bisphosphate <=> Glycerone phosphate + D-Glyceraldehyde 3-phosphate (R01068, EC 4.1.2.13). Catalysed by fructose-bisphosphate aldolase, class II: fbaA (Q4Q34_02885).

Further reactions
2-Dehydro-3-deoxy-6-phospho-D-gluconate <=> D-Glyceraldehyde 3-phosphate + Pyruvate (R05605, EC 4.1.2.14). Catalysed by 2-dehydro-3-deoxyphosphogluconate aldolase / (4S)-4-hydroxy-2-oxoglutarate aldolase: Q4Q34_03670.
D-Ribose 5-phosphate <=> 5-Phospho-alpha-D-ribose 1-diphosphate. ATP + D-Ribose 5-phosphate <=> AMP + 5-Phospho-alpha-D-ribose 1-diphosphate (R01049, EC 2.7.6.1). Catalysed by ribose-phosphate pyrophosphokinase: Q4Q34_08690.
2-Dehydro-3-deoxy-D-gluconate => 2-Dehydro-3-deoxy-6-phospho-D-gluconate. ATP + 2-Dehydro-3-deoxy-D-gluconate <=> ADP + 2-Dehydro-3-deoxy-6-phospho-D-gluconate (R01541, EC 2.7.1.45). Catalysed by 2-dehydro-3-deoxygluconokinase: Q4Q34_03675.
D-Glyceraldehyde 3-phosphate => 3-Phospho-D-glycerate. D-Glyceraldehyde 3-phosphate + NADP+ + H2O <=> 3-Phospho-D-glycerate + NADPH + H+ (R01058, EC 1.2.1.9). Catalysed by glyceraldehyde-3-phosphate dehydrogenase (NADP+): Q4Q34_09925.
D-Fructose 1,6-bisphosphate => D-Fructose 6-phosphate. D-Fructose 1,6-bisphosphate + H2O <=> D-Fructose 6-phosphate + Orthophosphate (R00762, EC 3.1.3.11). Catalysed by fructose-1,6-bisphosphatase I: fbp (Q4Q34_08835).
alpha-D-Glucose 6-phosphate <=> beta-D-Fructose 6-phosphate (R02740, EC 5.3.1.9). Catalysed by glucose-6-phosphate isomerase: pgi.
alpha-D-Ribose 1-phosphate <=> D-Ribose 5-phosphate (R01057, EC 5.4.2.2). Catalysed by phosphoglucomutase: Q4Q34_13225.
2-Deoxy-D-ribose 5-phosphate <=> D-Glyceraldehyde 3-phosphate. 2-Deoxy-D-ribose 5-phosphate <=> D-Glyceraldehyde 3-phosphate + Acetaldehyde (R01066, EC 4.1.2.4). Catalysed by deoxyribose-phosphate aldolase: deoC (Q4Q34_18430), deoC (Q4Q34_18435).

Modules complete in this genome
PRPP biosynthesis, ribose-5P => PRPP (M00005)
Pentose phosphate pathway, non-oxidative phase, fructose-6P => ribose-5P (M00007)
Galacturonate degradation, bacteria, galacturonate => pyruvate + glyceraldehyde-3P (M00631)
